# Pentose phosphate pathway - Anopheles merus
KEGG pathway amer00030
Organism: Anopheles merus (Eukaryotes > Animals > Insects > Diptera)
Projected from a reference pathway through KEGG orthologs, so not all of it need apply to this organism.
Only part of this genome's gene assignments is listed here.
Class: Metabolism > Carbohydrate metabolism

[Pentose phosphate pathway (Pentose phosphate cycle) (module M00004, complete in this genome)]
(1) beta-D-Glucose 6-phosphate => D-Glucono-1,5-lactone 6-phosphate. beta-D-Glucose 6-phosphate + NADP+ <=> D-Glucono-1,5-lactone 6-phosphate + NADPH + H+ (R02736, EC 1.1.1.363, 1.1.1.49). Catalysed by glucose-6-phosphate 1-dehydrogenase: Zw (121599180). Alternatively: beta-D-Glucose 6-phosphate + NAD+ <=> D-Glucono-1,5-lactone 6-phosphate + NADH + H+ (R10907, EC 1.1.1.363). Catalysed by glucose-6-phosphate 1-dehydrogenase: Zw.
(2) D-Glucono-1,5-lactone 6-phosphate => 6-Phospho-D-gluconate. D-Glucono-1,5-lactone 6-phosphate + H2O <=> 6-Phospho-D-gluconate (R02035, EC 3.1.1.31). Catalysed by 6-phosphogluconolactonase: 121598310.
(3) 6-Phospho-D-gluconate => D-Ribulose 5-phosphate. 6-Phospho-D-gluconate + NADP+ <=> D-Ribulose 5-phosphate + CO2 + NADPH + H+ (R01528, EC 1.1.1.44). Catalysed by 6-phosphogluconate dehydrogenase: Pgd (121587672). Alternatively: 6-Phospho-D-gluconate + NAD+ <=> D-Ribulose 5-phosphate + CO2 + NADH + H+ (R10221, EC 1.1.1.343). Catalysed by 6-phosphogluconate dehydrogenase: Pgd.
(4) D-Ribulose 5-phosphate <=> D-Xylulose 5-phosphate (R01529, EC 5.1.3.1). Catalysed by ribulose-phosphate 3-epimerase: Rpe (121593928).
(5) From the product of step 3: D-Ribulose 5-phosphate <=> D-Ribose 5-phosphate. D-Ribose 5-phosphate <=> D-Ribulose 5-phosphate (R01056, EC 5.3.1.6). Catalysed by ribose 5-phosphate isomerase A: Rpi (121598594).
(6) D-Ribose 5-phosphate + D-Xylulose 5-phosphate <=> Sedoheptulose 7-phosphate + D-Glyceraldehyde 3-phosphate. Sedoheptulose 7-phosphate + D-Glyceraldehyde 3-phosphate <=> D-Ribose 5-phosphate + D-Xylulose 5-phosphate (R01641, EC 2.2.1.1). Catalysed by transketolase: 121598231.
(7) Sedoheptulose 7-phosphate + D-Glyceraldehyde 3-phosphate <=> D-Erythrose 4-phosphate + D-Fructose 6-phosphate (R08575, EC 2.2.1.2). Catalysed by transaldolase: Taldo (121598888).
(8) D-Erythrose 4-phosphate + D-Xylulose 5-phosphate <=> D-Fructose 6-phosphate + D-Glyceraldehyde 3-phosphate. D-Fructose 6-phosphate + D-Glyceraldehyde 3-phosphate <=> D-Erythrose 4-phosphate + D-Xylulose 5-phosphate (R01067, EC 2.2.1.1). Catalysed by transketolase: 121598231.
(9) D-Fructose 6-phosphate <=> alpha-D-Glucose 6-phosphate. alpha-D-Glucose 6-phosphate <=> D-Fructose 6-phosphate (R13199, EC 5.3.1.9). Catalysed by glucose-6-phosphate isomerase: Pgi (121599961).
(10) alpha-D-Glucose 6-phosphate <=> beta-D-Glucose 6-phosphate (R02739, EC 5.3.1.9). Catalysed by glucose-6-phosphate isomerase: Pgi.

[Further reactions]
  D-Fructose 6-phosphate => D-Fructose 1,6-bisphosphate. ATP + D-Fructose 6-phosphate <=> ADP + D-Fructose 1,6-bisphosphate (R00756, EC 2.7.1.11). Catalysed by 6-phosphofructokinase 1: Pfk (121594418).
  D-Fructose 1,6-bisphosphate <=> D-Glyceraldehyde 3-phosphate. D-Fructose 1,6-bisphosphate <=> Glycerone phosphate + D-Glyceraldehyde 3-phosphate (R01068, EC 4.1.2.13). Catalysed by fructose-bisphosphate aldolase, class I: Ald1 (121602310).
  D-Ribose 5-phosphate <=> 5-Phospho-alpha-D-ribose 1-diphosphate. ATP + D-Ribose 5-phosphate <=> AMP + 5-Phospho-alpha-D-ribose 1-diphosphate (R01049, EC 2.7.6.1). Catalysed by ribose-phosphate pyrophosphokinase: Prps (121591695).
  alpha-D-Glucose 6-phosphate <=> beta-D-Fructose 6-phosphate (R02740, EC 5.3.1.9). Catalysed by glucose-6-phosphate isomerase: Pgi.
  D-Glycerate => 2-Phospho-D-glycerate. D-Glycerate + ATP <=> 2-Phospho-D-glycerate + ADP (R08572, EC 2.7.1.165). Catalysed by glycerate 2-kinase: 121596941.
  D-Glucose => D-Glucono-1,5-lactone. D-Glucose + Quinone <=> D-Glucono-1,5-lactone + Hydroquinone (R00305, EC 1.1.5.9). Catalysed by glucose 1-dehydrogenase (FAD, quinone): Gld (121588960).
  D-Glucono-1,5-lactone => D-Gluconic acid. D-Glucono-1,5-lactone + H2O <=> D-Gluconic acid (R01519, EC 3.1.1.17). Catalysed by gluconolactonase: 121596101.
  D-Ribose <=> D-Ribose 5-phosphate. ATP + D-Ribose <=> ADP + D-Ribose 5-phosphate (R01051, EC 2.7.1.15). Catalysed by ribokinase: 121589681.
  2-Deoxy-D-ribose 5-phosphate <=> D-Glyceraldehyde 3-phosphate. 2-Deoxy-D-ribose 5-phosphate <=> D-Glyceraldehyde 3-phosphate + Acetaldehyde (R01066, EC 4.1.2.4). Catalysed by deoxyribose-phosphate aldolase: Dera (121597098).
  Deoxyribose <=> 2-Deoxy-D-ribose 5-phosphate. 2-Deoxy-D-ribose 5-phosphate + ADP <=> Deoxyribose + ATP (R02750, EC 2.7.1.15). Catalysed by ribokinase: 121589681.

[Modules complete in this genome]
  Pentose phosphate pathway (Pentose phosphate cycle) (M00004)
  PRPP biosynthesis, ribose-5P => PRPP (M00005)
  Pentose phosphate pathway, oxidative phase, glucose-6P => ribulose-5P (M00006)
  Pentose phosphate pathway, non-oxidative phase, fructose-6P => ribose-5P (M00007)
